# Protein modification > glycosylation > O-linked glycosylation > serine/threonine O-linked glycosylation

Organism: Brassica oleracea
Source: MapMan bin assignment (PLAZA 5.0)

Protein modification > glycosylation > O-linked glycosylation > serine/threonine O-linked glycosylation > O-fucosyltransferase (SPY) (2):
BolC3t16760H, BolC5t34308H

Protein modification > glycosylation > O-linked glycosylation > serine/threonine O-linked glycosylation > N-acetylglucosamine transferase (SEC) (1):
- BolC1t05759H

Protein modification > glycosylation > O-linked glycosylation > serine/threonine O-linked glycosylation > O-fucosyltransferase (OFT1) (3):
BolC1t05702H BolC5t34848H BolC5t34850H

Identifier: 18.1.2.2
Parent bin: Protein modification > glycosylation > O-linked glycosylation
Child terms with annotated genes: Protein modification > glycosylation > O-linked glycosylation > serine/threonine O-linked glycosylation > O-fucosyltransferase (SPY) (2); Protein modification > glycosylation > O-linked glycosylation > serine/threonine O-linked glycosylation > N-acetylglucosamine transferase (SEC) (1); Protein modification > glycosylation > O-linked glycosylation > serine/threonine O-linked glycosylation > O-fucosyltransferase (OFT1) (3)
